Styrene degradation - Acidovorax radicis
KEGG pathway arad00643
Organism: Acidovorax radicis (Prokaryotes > Bacteria > Betaproteobacteria > Acidovorax)
Genes are placed on KEGG's reference pathway by orthology. The organism may not use every step.
Class: Metabolism > Xenobiotics biodegradation and metabolism

[Reactions]
- 4-Maleylacetoacetate <=> 4-Fumarylacetoacetate (R03181, EC 5.2.1.2). Catalysed by maleylacetoacetate isomerase: maiA (KI609_11660).
- 4-Fumarylacetoacetate => Fumarate + Acetoacetate. Acetoacetate + Fumarate <=> 4-Fumarylacetoacetate + H2O (R01364, EC 3.7.1.2). Catalysed by fumarylacetoacetate (FAA) hydrolase: KI609_02375.
- Acrylamide => Acrylic acid. Acrylic acid + Ammonia <=> Acrylamide + H2O (R05551, EC 3.5.1.4). Catalysed by amidase: KI609_12715.
- 2-Phenylacetamide => Phenylacetic acid. 2-Phenylacetamide + H2O <=> Phenylacetic acid + Ammonia (R02540, EC 3.5.1.4). Catalysed by amidase: KI609_12715.
